Dimethylallyl diphosphate biosynthesis in Elstera cyanobacteriorum

Class: Isoprenoid biosynthesis. Proteins placed by automatic annotation (unreviewed entries).

Sub-pathway: dimethylallyl diphosphate from (2E)-4-hydroxy-3-methylbutenyl diphosphate
Step 1 of 1: 4-hydroxy-3-methylbut-2-enyl diphosphate reductase (EC 1.17.7.4). Genes: ispH (CHR90_04290, A0A255XWH6)
  isopentenyl diphosphate + 2 oxidized [2Fe-2S]-[ferredoxin] + H2O = (2E)-4-hydroxy-3-methylbut-2-enyl diphosphate + 2 reduced [2Fe-2S]-[ferredoxin] + 2 H(+) [RHEA:24488]
  dimethylallyl diphosphate + 2 oxidized [2Fe-2S]-[ferredoxin] + H2O = (2E)-4-hydroxy-3-methylbut-2-enyl diphosphate + 2 reduced [2Fe-2S]-[ferredoxin] + 2 H(+) [RHEA:24825]
